A KEGG organism pathway
Organism: Thiohalobacter thiocyanaticus (Prokaryotes > Bacteria > other Gammaproteobacteria > Thiohalobacter)
Derived from the reference map by orthology, which does not show that the pathway is active here.

## Reaction sequence 1
Step 1: Octanoyl-[acp] => [Lipoyl-carrier protein E2]-N6-octanoyl-L-lysine. Octanoyl-[acp] + Lipoyl-carrier protein E2 <=> [Lipoyl-carrier protein E2]-N6-octanoyl-L-lysine + Acyl-carrier protein (R12427, EC 2.3.1.181). Catalysed by lipoyl(octanoyl) transferase: FOKN1_2863.
Step 2: [Lipoyl-carrier protein E2]-N6-octanoyl-L-lysine => Enzyme N6-(dihydrolipoyl)lysine. [Lipoyl-carrier protein E2]-N6-octanoyl-L-lysine + [Fe-S] cluster scaffold protein carrying a [4Fe-4S]2+ cluster + 2 S-Adenosyl-L-methionine + 2 Reduced [2Fe-2S] ferredoxin + 8 H+ <=> Enzyme N6-(dihydrolipoyl)lysine + [Fe-S] cluster scaffold protein + 2 Hydrogen sulfide + 4 Fe2+ + 2 L-Methionine + 2 5'-Deoxyadenosine + 2 Oxidized [2Fe-2S] ferredoxin (R12423, EC 2.8.1.8). Catalysed by lipoyl synthase: FOKN1_2864.
Step 3: From the substrate of step 1: Octanoyl-[acp] => [Glycine cleavage system H]-N6-octanoyl-L-lysine. Octanoyl-[acp] + Glycine cleavage system H <=> [Glycine cleavage system H]-N6-octanoyl-L-lysine + Acyl-carrier protein (R12428, EC 2.3.1.181). Catalysed by lipoyl(octanoyl) transferase: FOKN1_2863.
Step 4: [Glycine cleavage system H]-N6-octanoyl-L-lysine => Dihydrolipoylprotein. [Glycine cleavage system H]-N6-octanoyl-L-lysine + [Fe-S] cluster scaffold protein carrying a [4Fe-4S]2+ cluster + 2 S-Adenosyl-L-methionine + 2 Reduced [2Fe-2S] ferredoxin + 8 H+ <=> Dihydrolipoylprotein + [Fe-S] cluster scaffold protein + 2 Hydrogen sulfide + 4 Fe2+ + 2 L-Methionine + 2 5'-Deoxyadenosine + 2 Oxidized [2Fe-2S] ferredoxin (R12424, EC 2.8.1.8). Catalysed by lipoyl synthase: FOKN1_2864.

## Reaction sequence 2
Step 1: Glycine + Lipoylprotein <=> [Protein]-S8-aminomethyldihydrolipoyllysine + CO2 (R03425, EC 1.4.4.2). Catalysed by glycine cleavage system P protein (glycine dehydrogenase) subunit 1: FOKN1_2905; glycine cleavage system P protein (glycine dehydrogenase) subunit 2: FOKN1_2903.
Step 2: [Protein]-S8-aminomethyldihydrolipoyllysine + Tetrahydrofolate <=> Dihydrolipoylprotein + 5,10-Methylenetetrahydrofolate + Ammonia (R04125, EC 2.1.2.10). Catalysed by glycine cleavage system T protein (aminomethyltransferase): FOKN1_2907.
Step 3: Dihydrolipoylprotein <=> Lipoylprotein. Dihydrolipoylprotein + NAD+ <=> Lipoylprotein + NADH + H+ (R03815, EC 1.8.1.4). Catalysed by dihydrolipoyl dehydrogenase: FOKN1_2561, FOKN1_3046, FOKN1_1880.
Step 4: From the substrate of step 2: Glycine + Tetrahydrofolate => Ammonia + 5,10-Methylenetetrahydrofolate. Glycine + Tetrahydrofolate + NAD+ <=> 5,10-Methylenetetrahydrofolate + Ammonia + CO2 + NADH + H+ (R01221, EC 1.4.1.27). Catalysed by glycine cleavage system P protein (glycine dehydrogenase) subunit 1: FOKN1_2905; glycine cleavage system P protein (glycine dehydrogenase) subunit 2: FOKN1_2903; dihydrolipoyl dehydrogenase: FOKN1_2561, FOKN1_3046, FOKN1_1880; glycine cleavage system T protein (aminomethyltransferase): FOKN1_2907; glycine cleavage system H protein: FOKN1_2906.

## Reaction sequence 3 (genes listed for only part of it)
Step 1: Pyruvate + Thiamin diphosphate => 2-(alpha-Hydroxyethyl)thiamine diphosphate. Pyruvate + Thiamin diphosphate <=> 2-(alpha-Hydroxyethyl)thiamine diphosphate + CO2 (R00014, EC 1.2.4.1). Catalysed by pyruvate dehydrogenase E1 component subunit alpha: FOKN1_2563; pyruvate dehydrogenase E1 component subunit beta: FOKN1_2562.
Step 2: 2-(alpha-Hydroxyethyl)thiamine diphosphate + Enzyme N6-(lipoyl)lysine <=> [Dihydrolipoyllysine-residue acetyltransferase] S-acetyldihydrolipoyllysine + Thiamin diphosphate (R03270, EC 1.2.4.1). Catalysed by pyruvate dehydrogenase E1 component subunit alpha: FOKN1_2563; pyruvate dehydrogenase E1 component subunit beta: FOKN1_2562.
Step 3: [Dihydrolipoyllysine-residue acetyltransferase] S-acetyldihydrolipoyllysine => Acetyl-CoA + Enzyme N6-(dihydrolipoyl)lysine. Reaction R02569. No gene is listed for this step.
* Alternative to steps 1-3: Pyruvate => Acetyl-CoA. Pyruvate + CoA + NAD+ <=> Acetyl-CoA + CO2 + NADH + H+ (R00209, EC 1.2.1.104). Catalysed by pyruvate dehydrogenase E1 component subunit alpha: FOKN1_2563; pyruvate dehydrogenase E1 component subunit beta: FOKN1_2562; dihydrolipoyl dehydrogenase: FOKN1_2561, FOKN1_3046, FOKN1_1880. Alternatively: 2 Reduced ferredoxin + Acetyl-CoA + CO2 + 2 H+ <=> 2 Oxidized ferredoxin + Pyruvate + CoA (R01196, EC 1.2.7.1). Catalysed by pyruvate-ferredoxin/flavodoxin oxidoreductase: FOKN1_1241. Alternatively: Pyruvate + CoA + Oxidized flavodoxin <=> Acetyl-CoA + CO2 + Reduced flavodoxin (R10866, EC 1.2.8.1). Catalysed by pyruvate-ferredoxin/flavodoxin oxidoreductase: FOKN1_1241.
Step 4: Enzyme N6-(dihydrolipoyl)lysine <=> Enzyme N6-(lipoyl)lysine. Enzyme N6-(dihydrolipoyl)lysine + NAD+ <=> Enzyme N6-(lipoyl)lysine + NADH + H+ (R07618, EC 1.8.1.4). Catalysed by dihydrolipoyl dehydrogenase: FOKN1_2561, FOKN1_3046, FOKN1_1880.

## Further reactions
* 2-Oxoglutarate + Thiamin diphosphate => 3-Carboxy-1-hydroxypropyl-ThPP. 2-Oxoglutarate + Thiamin diphosphate <=> 3-Carboxy-1-hydroxypropyl-ThPP + CO2 (R00621, EC 1.2.4.2). Catalysed by 2-oxoglutarate dehydrogenase E1 component: FOKN1_1882.
* 3-Carboxy-1-hydroxypropyl-ThPP + Enzyme N6-(lipoyl)lysine <=> [Dihydrolipoyllysine-residue succinyltransferase] S-succinyldihydrolipoyllysine + Thiamin diphosphate (R03316, EC 1.2.4.2). Catalysed by 2-oxoglutarate dehydrogenase E1 component: FOKN1_1882.
* [Dihydrolipoyllysine-residue succinyltransferase] S-glutaryldihydrolipoyllysine => Enzyme N6-(dihydrolipoyl)lysine + Glutaryl-CoA. Glutaryl-CoA + Enzyme N6-(dihydrolipoyl)lysine <=> CoA + [Dihydrolipoyllysine-residue succinyltransferase] S-glutaryldihydrolipoyllysine (R02571, EC 2.3.1.61). Catalysed by 2-oxoglutarate dehydrogenase E2 component (dihydrolipoamide succinyltransferase): FOKN1_1881.
* [Dihydrolipoyllysine-residue succinyltransferase] S-succinyldihydrolipoyllysine => Succinyl-CoA + Enzyme N6-(dihydrolipoyl)lysine. Succinyl-CoA + Enzyme N6-(dihydrolipoyl)lysine <=> CoA + [Dihydrolipoyllysine-residue succinyltransferase] S-succinyldihydrolipoyllysine (R02570, EC 2.3.1.61). Catalysed by 2-oxoglutarate dehydrogenase E2 component (dihydrolipoamide succinyltransferase): FOKN1_1881.

The pathway described above: Lipoic acid metabolism - Thiohalobacter thiocyanaticus
KEGG pathway ttc00785
Class: Metabolism > Metabolism of cofactors and vitamins

## Modules complete in this genome
* Glycine cleavage system (M00621)
* Pyruvate oxidation, pyruvate => acetyl-CoA (M00307)
* Lipoic acid biosynthesis, plants and bacteria, octanoyl-ACP => dihydrolipoyl-E2/H (M00881)
